EMBL GEMs Dyadobacter koreensis DSM 19938: genome-scale metabolic model of Dyadobacter koreensis DSM 19938
Built automatically with CarveMe from the RefSeq genome (Machado et al. 2018, PMID 30192979).

The model has 1712 reactions, 1213 metabolites and 805 genes. Metabolites by compartment: cytosol 838, periplasm 203, extracellular space 172.
The model file names no subsystems; reactions are grouped by the subsystem or pathway that their identifiers have in BiGG, VMH, KEGG or MetaCyc, so a group may be only a fragment of its pathway.

Subsystems (reactions, genes):
- Exchange and demand reactions: 170, 0
- Glycerophospholipid metabolism: 124, 20
- Cell Envelope Biosynthesis: 115, 48
- Transport, Inner Membrane: 110, 41
- Cofactor and Prosthetic Group Biosynthesis: 110, 102
- Alternate Carbon Metabolism: 102, 91
- Nucleotide Salvage Pathway: 88, 55
- Transport, Outer Membrane Porin: 79, 4
- Lipopolysaccharide Biosynthesis / Recycling: 67, 31
- Transport: 51, 36
- Membrane Lipid Metabolism: 49, 30
- Transport, extracellular: 44, 26
- Murein Recycling: 33, 20
- Inorganic Ion Transport and Metabolism: 32, 18
- Arginine and proline metabolism: 25, 21
- Purine and Pyrimidine Biosynthesis: 23, 23
- Glycolysis / Gluconeogenesis: 21, 34
- Transport, Outer Membrane: 20, 8
- Methionine Metabolism: 19, 16
- Tyrosine, Tryptophan, and Phenylalanine Metabolism: 19, 23
- Valine, leucine, and isoleucine metabolism: 18, 16
- Amino acids and related molecules: 18, 12
- Reactions with no subsystem: 17, 13
- Lysine metabolism: 16, 8
- Oxidative Phosphorylation: 16, 24
- Folate Metabolism: 15, 10
- Citric Acid Cycle: 13, 16
- Cysteine Metabolism: 13, 20
- Threonine and Lysine Metabolism: 12, 16
- Histidine metabolism: 12, 10
- Murein Biosynthesis: 12, 7
- Pentose phosphate pathway: 11, 19
- Nitrogen metabolism: 9, 6
- Mannan Metabolism: 9, 3
- Pyruvate metabolism: 8, 8
- Alanine and Aspartate Metabolism: 8, 13
- Glycine and Serine Metabolism: 8, 10
- Lipids: 7, 7
- Sulfur metabolism: 7, 5
- 4 hydroxyphenylacetate catabolism: 6, 3
- Aromatic Compound degradation: 6, 5
- Vitamins and Cofactor Biosynthesis: 6, 4
- Amino Acid Metabolism: 6, 5
- Glutamate metabolism: 6, 7
- Galactose metabolism: 4, 2
- Lysine biosynthesis: 4, 3
- Methylglyoxal Metabolism: 4, 8
- Valine, leucine and isoleucine degradation: 4, 2
- Central Metabolism: 4, 8
- Xylan Metabolism: 4, 2
- Anaplerotic Reactions: 4, 5
- Riboflavin metabolism: 3, 3
- Propanoate metabolism: 3, 4
- Butanoate metabolism: 3, 4
- Nucleotide Metabolism: 3, 3
- TCA cycle: 3, 5
- Other Amino Acid Metabolism: 3, 4
- Purine metabolism: 3, 1
- Pyrimidine metabolism: 3, 2
- Fatty Acid Metabolism: 3, 0
- Glucan Metabolism: 3, 1
- Glyoxylate and dicarboxylate metabolism: 3, 2
- Glycine, serine, alanine, and threonine metabolism: 3, 2
- Glyoxylate Metabolism: 3, 3
- Carbohydrates and related molecules: 3, 2
- Fatty acid synthesis: 3, 2
- Starch and sucrose metabolism: 3, 3
- NAD Metabolism: 3, 3
- Tyrosine metabolism: 2, 1
- Fatty Acid Degradation: 2, 3
- Nucleotides: 2, 3
- Glycerolipid metabolism: 2, 3
- Redox Metabolism: 2, 2
- Alternate Carbon and Nitrogen source, Amines and Polyamines Metabolism: 2, 1
- Cellulose Metabolism: 2, 1
- Folate biosynthesis: 2, 3
- Terpenoid backbone biosynthesis: 2, 1
- Glutathione metabolism: 2, 2
- Fructose and mannose metabolism: 2, 3
- Membrane bioenergetics: 2, 2
- Biomass and maintenance functions: 2, 3
- Gluconeogenesis: 2, 2
- Respiration: 2, 3
- Pentose and glucuronate interconversions: 2, 1
- Ubiquinone and other terpenoid-quinone biosynthesis: 1, 1
- Urea cycle and metabolism of amino groups: 1, 1
- Carbohydrate Metabolism: 1, 0
- Nucleotides and nucleic acids: 1, 1
- IMP Biosynthesis: 1, 2
- Starch metabolism: 1, 1
- Phenylalanine, tyrosine and tryptophan biosynthesis: 1, 2
- Urea cycle/amino group metabolism: 1, 1
- Transport, ABC system: 1, 0
- UTP/CTP de novo Synthesis: 1, 1
- Fatty acid activation: 1, 0
- Methane metabolism: 1, 2
- Energy Metabolism: 1, 0
- Photosynthesis: 1, 0
- Glycolysis: 1, 2
- Glycine, serine and threonine metabolism: 1, 0
- One carbon pool by folate: 1, 2
- Membrane Metabolism: 1, 0
- Glycogen Metabolism: 1, 1
- Calvin cycle/Pentose phosphate pathway: 1, 1
- Fatty acid elongation: 1, 2
- Respiratory chain: 1, 1
- Laminarine Metabolism: 1, 1
- Polyprenyl Metabolism: 1, 0
- Inositol phosphate metabolism: 1, 1
- 1 2 Propanediol Catabolism: 1, 1
- Inositol Metabolism: 1, 1
- Nicotinate and nicotinamide metabolism: 1, 1
- Other: 1, 0
- Nitrite metabolism: 1, 1
- Arabinogalactan biosynthesis: 1, 1
- Photorespiration/Glyoxylate Degredation: 1, 1
- Aromatic Acid Breakdown: 1, 1
- Vitamin B6 metabolism: 1, 2
- Pyridoxine Metabolism: 1, 1
- Alternate Carbon source: 1, 0
- Lipopolysaccharide biosynthesis: 1, 1
- Cofactor and Prosthetic Group Metabolism: 1, 5
- Thiamine metabolism: 1, 1
- Tryptophan metabolism: 1, 2
- UREA CYCLE: 1, 6

Biomass reaction Biomass reaction: 0.000215957 10-Formyltetrahydrofolate + 0.497466 L-Alanine + 0.000215957 S-Adenosyl-L-methionine + 0.286451 L-Arginine + 0.233442 L-Asparagine + 0.233442 L-Aspartate + 52.4155 ATP + 0.00504062 Calcium + 0.00504062 Chloride + 0.000557809 Coenzyme A + 9.68419e-05 Co2+ + 0.129292 CTP + 0.000686609 Cu2+ + 0.0886878 L-Cysteine + 0.0253397 DATP + 0.0261638 DCTP + 0.0261638 DGTP + 0.0253397 DTTP + 0.000215957 Flavin adenine dinucleotide oxidized + 0.00650293 Fe2+ + 0.00756142 Fe3+ + 0.254849 L-Glutamine + 0.254849 L-Glutamate + 0.59329 Glycine + 0.208303 GTP + 47.0666 H2O + 0.0917461 L-Histidine + 0.281354 L-Isoleucine + 0.189029 Potassium + 0.436303 L-Leucine + 0.332324 L-Lysine + 0.148832 L-Methionine + 0.00840103 Magnesium + 0.000215957 5,10-Methylenetetrahydrofolate + 0.000669178 Mn2+ + 9.68419e-05 Menaquinol 8 + 0.00177318 Nicotinamide adenine dinucleotide + 0.000432883 Nicotinamide adenine dinucleotide phosphate + 0.179414 L-Phenylalanine + 0.214074 L-Proline + 0.000215957 Pyridoxal 5'-phosphate + 0.000215957 Riboflavin + 0.208977 L-Serine + 0.004201 Sulfate + 0.000215957 5,6,7,8-Tetrahydrofolate + 0.000215957 Thiamine diphosphate + 0.245675 L-Threonine + 0.0550478 L-Tryptophan + 0.133541 L-Tyrosine + 0.0968419 Undecaprenyl-diphospho-N-acetylmuramoyl-(N-acetylglucosamine)-L-ala-D-glu-meso-2,6-diaminopimeloyl-D-ala-D-ala + 0.139553 UTP + 0.409798 L-Valine + 0.000330231 Zinc => 52.2462 ADP + 52.2462 H+ + 52.242 Phosphate + 0.749462 Diphosphate